Organism: Flammeovirga agarivorans. Proteins placed by automatic annotation (unreviewed entries).

Other members. Genes: HGP29_19340 (A0A7X8SNB1)

Pathway: xylan degradation (glycan degradation) in Flammeovirga agarivorans.
